Organism: Candidatus Nanohaloarchaeota archaeon SVXNc, genome GCA_029207735.1 (Other_Archaea); 1 of 11 orthologous groups of one pathway present.

- Gdh, Glucose 1-dehydrogenase (COG1063; EC 1.1.1.47): SVXNc_0578 (WEL19594.1, 348 aa)
  (1) D-glucose + NADP(+) = D-glucono-1,5-lactone + NADPH + H(+). (2) D-glucose + NAD(+) = D-glucono-1,5-lactone + NADH + H(+)
Not found in this genome: Gld (COG2303), Gnl (COG3386), GntK (COG3265), GntF (COG1070), Gad (COG4948), CutA (COG1529), CutB (COG1319), CutC (COG2080), GckA (COG2379), GarK (COG1929)

Pathway or system: Non-phosphorylated Entner-Doudoroff pathway.
